β-caryophyllene biosynthesis

Organism: Manihot esculenta
Source: CassavaCyc enzyme list, placed on PMN pathways by enzyme name (computationally predicted pathway/genome database)

Reactions in order:
1. (2E,6E)-farnesyl diphosphate => (-)-β-elemene + diphosphate (EC 4.2.3; RXN-8432)
   no enzyme is linked to this step in the database
2. (2E,6E)-farnesyl diphosphate => α-humulene + diphosphate (EC 4.2.3.104; RXN-8415)
   enzyme: alpha-humulene synthase, encoded by Manes.16G056350
3. (2E,6E)-farnesyl diphosphate => (-)-β-caryophyllene + diphosphate (EC 4.2.3.57; RXN-8414)
   enzyme: alpha-humulene synthase, encoded by Manes.16G056350
   follows step 1

Genes (1): Manes.16G056350

Identifier: PWY-6275
Pathway class: Sesquiterpenoid Biosynthesis
Linked pathways: (2E,6E)-farnesyl diphosphate -> trans, trans-farnesyl diphosphate biosynthesis
Evidence in the reference record: experimental
References: PMID 18574142

Summary (from the reference record of this pathway):
beta-caryophyllene is bicyclic sesquiterpenoid found in the essential oils of Cannabis sativa, Clove and rosemary. The beta-caryophyllene is the first dietary cannabinoid approved by FDA. It selectively binds to the cannabinoid receptor type 1 (CB1) and (CB2). It is used in the treatment regimens of inflamation, pain, osteoporosis and atheroscelerosis [PMID 18574142]. (E)-BCP is identified as a functional nonpsychoactive CB2 receptor ligand in foodstuff and as a macrocyclic antiinflammatory cannabinoid in Cannabis [PMID 18574142]. As a component of clove oil extracted from syzigium, used in herbal medicine to treat pain, it is shown to posses aneasthetic activity [PMID 11482764]. Since it is extensively used as a fragrance chemical in food and cosmetics, its allergen potential was evaluated and shown that it rapidly oxidizes upon exposure to air and the caryophyllene oxide can be a mild skin allergen [PMID 16226832]. The enzyme that catalyzes the cyclization of FPP to form beta-caryophyllene has been characterized from a number of plant species included maize where it has been shown that this trait was lost and regained during cycles of domestication [PMID 18296628].
